Galactosylcyclitol biosynthesis

Organism: Oryza glaberrima
Source: Plant Reactome R-OGL-1119341; GO: carbohydrate derivative biosynthetic process (GO:1901137)

Inferred computationally, by protein orthology, from the curated rice pathway; names of forms and residue numbers follow that pathway's proteins.

Part of: Secondary metabolism

Steps (the source gives no order):

Step 1: D-ononitol+galactinol->D-galactosylononitol+myo-inositol
Equation: D-ononitol + galactinol => D-galactosylononitol + myo-inositol
Location: cytosol
Where:
  galactinol = alpha-D-galactosyl-(1->3)-1D-myo-inositol

Step 2: D-pinitol+galactinol->galactopinitol A+myo-inositol
Equation: D-pinitol + galactinol => galactopinitol A + myo-inositol
Location: cytosol
Catalysed by: galactosyltransferase family, hexosyltransferase activity (EC 2.4.1)
Where:
  galactosyltransferase family = any of LOC127777364, LOC127762063, LOC127757010, LOC127784382, LOC127783254

Participating genes (5): LOC127757010, LOC127762063, LOC127777364, LOC127783254, LOC127784382